Mycobactin biosynthesis in Streptomyces capillispiralis

Class: Siderophore biosynthesis. Proteins placed by automatic annotation (unreviewed entries).

Other members. Genes: FHX78_111726 (A0A561TCF1), FHX78_113553 (A0A561THM3), FHX78_114329 (A0A561TJP4)
